A KEGG organism pathway
Organism: Providencia vermicola (Prokaryotes > Bacteria > Enterobacteria > Providencia)
Derived from the reference map by orthology, which does not show that the pathway is active here.

Genes
* wecA (G3341_18365): UDP-N-acetylglucosamine--undecaprenyl-phosphate N-acetylglucosaminephosphotransferase [K02851; EC 2.7.8.33, 2.7.8.35]
* rffM (G3341_18310): lipopolysaccharide N-acetylmannosaminouronosyltransferase [K02852; EC 2.4.1.180]
* G3341_18320: TDP-N-acetylfucosamine:lipid II N-acetylfucosaminyltransferase [K12582; EC 2.4.1.325]
* cysE (G3341_19140): serine O-acetyltransferase [K00640; EC 2.3.1.30]

Name of this pathway: Exopolysaccharide biosynthesis - Providencia vermicola
KEGG pathway pvc00543
Class: Metabolism > Glycan biosynthesis and metabolism

Extracellular polysaccharides or exopolysaccharides (EPS) are diverse macromolecules synthesized by microorganisms and secreted into the surrounding environment. Major parts of biofilms for bacterial communities are formed by exopolysaccharides, such as colonic acid, alginate, Psl polysaccharide, poly-N-acetyl-glucosamine and vibrio polysaccharide. Other examples of EPSs include amylovoran and stewartan in plant-pathogenic bacteria, as well as industrially used xanthan.
